Vitamin B12 metabolism in Streptococcus oralis subsp tigurinus 2425
Subsystem of AGORA2 Streptococcus oralis subsp tigurinus 2425, a genome-scale metabolic model of Streptococcus oralis subsp tigurinus 2425, version 2.01. It holds 6 reactions.

- ATP + Cobinamide + H+ <-> Adenosyl cobinamide + triphosphate(5-) in the cytosol. Cobinamide adenyltransferase (EC 2.5.1.17), no gene assigned.
- Adenosyl cobinamide + ATP -> Adenosyl cobinamide phosphate + ADP + H+ in the cytosol. Adenosyl cobinamide kinase (EC 2.7.1.156), no gene assigned.
- Adenosyl cobinamide phosphate + GTP + H+ -> Adenosine-GDP-cobinamide + Diphosphate in the cytosol. Adenosyl cobinamide phosphate guanyltransferase (EC 2.7.1.156), no gene assigned.
- Adenosine-GDP-cobinamide + N1-(alpha-D-ribosyl)-5,6-dimethylbenzimidazole -> Adenosylcobalamin + GMP + H+ in the cytosol. Adenosylcobalamin 5-phosphate synthase (EC 3.1.3.73), no gene assigned.
- 2 S-Adenosyl-L-methionine + Coproporphyrinogen III -> 2 CO2 + 2 5-Deoxyadenosine + 2 L-methionine + Protoporphyrinogen IX in the cytosol. Oxygen Independent coproporphyrinogen-III oxidase (EC 1.3.99.22), no gene assigned.
- N1-(5-Phospho-alpha-D-ribosyl)-5,6-dimethylbenzimidazole + H2O -> phosphate + N1-(alpha-D-ribosyl)-5,6-dimethylbenzimidazole in the cytosol. alpha-ribazole 5-phosphate phosphatase (EC 3.1.3.-), no gene assigned.